CDP-diacylglycerol biosynthesis in Staphylococcus lloydii

Class: Phospholipid metabolism. Proteins placed by automatic annotation (unreviewed entries).

Sub-pathway: CDP-diacylglycerol from sn-glycerol 3-phosphate
Step 3 of 3: phosphatidate cytidylyltransferase (EC 2.7.7.41). Genes: ISP08_07810 (A0A7T1AYA9)
  a 1,2-diacyl-sn-glycero-3-phosphate + CTP + H(+) = a CDP-1,2-diacyl-sn-glycerol + diphosphate [RHEA:16229]
